MRAP: predicted functional interactions
Reactome functional interaction network. Organism: Homo sapiens.

MRAP has a predicted functional interaction (classifier score) with MRAP2 (0.94).